Organism: Piliocolobus tephrosceles. Proteins placed by automatic annotation (unreviewed entries).

Sub-pathway: GDP-L-fucose from GDP-alpha-D-mannose
Step 1 of 2: GDP-mannose 4,6-dehydratase (EC 4.2.1.47). Genes: GMDS (A0A8C9H2F1)
  GDP-alpha-D-mannose = GDP-4-dehydro-alpha-D-rhamnose + H2O [RHEA:23820]
Step 2 of 2: GDP-L-fucose synthase (EC 1.1.1.271). Genes: GFUS (A0A8C9HRM1)
  GDP-beta-L-fucose + NADP(+) = GDP-4-dehydro-alpha-D-rhamnose + NADPH + H(+) [RHEA:18885]

Pathway: GDP-L-fucose biosynthesis via de novo pathway (nucleotide-sugar biosynthesis) in Piliocolobus tephrosceles.
